Nucleotide excision repair - Nitrosococcus halophilus
KEGG pathway nhl03420
Organism: Nitrosococcus halophilus (Prokaryotes > Bacteria > other Gammaproteobacteria > Nitrosococcus)
Projected from a reference pathway through KEGG orthologs, so not all of it need apply to this organism.
Class: Genetic Information Processing > Replication and repair

Genes:
  Nhal_3142: transcription-repair coupling factor [K03723; EC 5.6.2.4]
  Nhal_3823: excinuclease ABC, A subunit [K03701]
  Nhal_0131: excinuclease ABC, A subunit [K03701]
  Nhal_3209: excinuclease ABC, B subunit [K03702]
  Nhal_3086: excinuclease ABC, C subunit [K03703]
  Nhal_3769: UvrD/REP helicase [K03657; EC 5.6.2.4]
  Nhal_3397: DNA polymerase I [K02335; EC 2.7.7.7]
  Nhal_1449: DNA ligase, NAD-dependent [K01972; EC 6.5.1.2]
  Nhal_2281: ERCC4 domain protein [K10848; EC 3.1.-.-]
